# Ecm2
Organism: Mus musculus (translated from human by orthology)
Evidence: text mining, prediction, high-throughput screens or automatic expansion of pathway diagrams; not curated as such by hand
Identifier: Q5FW85
Protein name: Extracellular matrix protein 2

Text-mined or predicted regulation:
1. Transcription factors without a cited paper, each regulates transcription of Ecm2: Ctcf, Egr1, Stat1, Znf263 [PAZAR, DoRothEA confidence D]; Fos [JASPAR, PAZAR, DoRothEA confidence C]